Predicted complex PLCL2-PPIL3
Organism: Homo sapiens
Complex Portal accession: CPX-18388

Components:
PPIL3 (Peptidyl-prolyl cis-trans isomerase-like 3, UniProt Q9H2H8)
PLCL2 (Inactive phospholipase C-like protein 2, UniProt Q9UPR0)

hu.MAP: huMAP3_01131.1
Evidence: machine learning method evidence used in automatic assertion (ECO:0008004)